# Phenylalanine, tyrosine and tryptophan biosynthesis - Desulfobacter hydrogenophilus
KEGG pathway dhg00400
Organism: Desulfobacter hydrogenophilus (Prokaryotes > Bacteria > Thermodesulfobacteriota > Desulfobacter)
The steps and any description are KEGG's general ones. This genome's genes are matched to them by orthology.
Only part of this genome's gene assignments is listed here.
Class: Metabolism > Amino acid metabolism

## Shikimate pathway, phosphoenolpyruvate + erythrose-4P => chorismate (module M00022, complete in this genome)
1) Phosphoenolpyruvate + D-Erythrose 4-phosphate => 2-Dehydro-3-deoxy-D-arabino-heptonate 7-phosphate. Phosphoenolpyruvate + D-Erythrose 4-phosphate + H2O <=> 2-Dehydro-3-deoxy-D-arabino-heptonate 7-phosphate + Orthophosphate (R01826, EC 2.5.1.54). Catalysed by 3-deoxy-7-phosphoheptulonate synthase: EYB58_02840, EYB58_14430; 3-deoxy-7-phosphoheptulonate synthase: aroF (EYB58_17195).
2) 2-Dehydro-3-deoxy-D-arabino-heptonate 7-phosphate => 3-Dehydroquinate. 2-Dehydro-3-deoxy-D-arabino-heptonate 7-phosphate <=> 3-Dehydroquinate + Orthophosphate (R03083, EC 4.2.3.4). Catalysed by 3-dehydroquinate synthase: EYB58_00390, aroB (EYB58_06915).
3) 3-Dehydroquinate <=> 3-Dehydroshikimate. 3-Dehydroquinate <=> 3-Dehydroshikimate + H2O (R03084, EC 4.2.1.10). Catalysed by 3-dehydroquinate dehydratase II: aroQ (EYB58_12455).
4) 3-Dehydroshikimate <=> Shikimate. Shikimate + NADP+ <=> 3-Dehydroshikimate + NADPH + H+ (R02413, EC 1.1.1.25). Catalysed by shikimate dehydrogenase: EYB58_15160.
5) Shikimate => Shikimate 3-phosphate. ATP + Shikimate <=> ADP + Shikimate 3-phosphate (R02412, EC 2.7.1.71). Catalysed by shikimate kinase: EYB58_04505, aroL (EYB58_15170).
6) Shikimate 3-phosphate <=> 5-O-(1-Carboxyvinyl)-3-phosphoshikimate. Phosphoenolpyruvate + Shikimate 3-phosphate <=> Orthophosphate + 5-O-(1-Carboxyvinyl)-3-phosphoshikimate (R03460, EC 2.5.1.19). Catalysed by 3-phosphoshikimate 1-carboxyvinyltransferase: aroA (EYB58_15165).
7) 5-O-(1-Carboxyvinyl)-3-phosphoshikimate => Chorismate. 5-O-(1-Carboxyvinyl)-3-phosphoshikimate <=> Chorismate + Orthophosphate (R01714, EC 4.2.3.5). Catalysed by chorismate synthase: aroC (EYB58_01535).

## Tryptophan biosynthesis, chorismate => tryptophan (module M00023, complete in this genome)
1) Chorismate => Anthranilate. Chorismate + Ammonia <=> Anthranilate + Pyruvate + H2O (R00985, EC 4.1.3.27). Catalysed by anthranilate synthase component I: EYB58_19080; anthranilate synthase component II: EYB58_19085. Alternatively: Chorismate + L-Glutamine <=> Anthranilate + Pyruvate + L-Glutamate (R00986, EC 4.1.3.27). Catalysed by anthranilate synthase component I: EYB58_19080; anthranilate synthase component II: EYB58_19085.
2) Anthranilate <=> N-(5-Phospho-D-ribosyl)anthranilate. N-(5-Phospho-D-ribosyl)anthranilate + Diphosphate <=> Anthranilate + 5-Phospho-alpha-D-ribose 1-diphosphate (R01073, EC 2.4.2.18). Catalysed by anthranilate phosphoribosyltransferase: trpD (EYB58_19090).
3) N-(5-Phospho-D-ribosyl)anthranilate <=> 1-(2-Carboxyphenylamino)-1-deoxy-D-ribulose 5-phosphate (R03509, EC 5.3.1.24). Catalysed by phosphoribosylanthranilate isomerase: EYB58_19100.
4) 1-(2-Carboxyphenylamino)-1-deoxy-D-ribulose 5-phosphate <=> Indoleglycerol phosphate. 1-(2-Carboxyphenylamino)-1-deoxy-D-ribulose 5-phosphate <=> Indoleglycerol phosphate + CO2 + H2O (R03508, EC 4.1.1.48). Catalysed by indole-3-glycerol phosphate synthase: trpC (EYB58_19095).
5) Indoleglycerol phosphate <=> L-Tryptophan. L-Serine + Indoleglycerol phosphate <=> L-Tryptophan + D-Glyceraldehyde 3-phosphate + H2O (R02722, EC 4.2.1.20). Catalysed by tryptophan synthase alpha chain: EYB58_04550; tryptophan synthase beta chain: trpB (EYB58_04065), trpB (EYB58_04555).

## Phenylalanine biosynthesis, chorismate => phenylpyruvate => phenylalanine (module M00024, partly present)
1) Chorismate <=> Prephenate (R01715, EC 5.4.99.5). Catalysed by chorismate mutase / prephenate dehydratase: pheA (EYB58_15155); chorismate mutase / prephenate dehydrogenase: tyrA (EYB58_01310).
2) Prephenate => Phenylpyruvate. Prephenate <=> Phenylpyruvate + H2O + CO2 (R01373, EC 4.2.1.51). Catalysed by chorismate mutase / prephenate dehydratase: pheA.
3) Phenylpyruvate <=> L-Phenylalanine. L-Phenylalanine + 2-Oxoglutarate <=> Phenylpyruvate + L-Glutamate (R00694, EC 2.6.1.1, 2.6.1.9). Catalysed by histidinol-phosphate aminotransferase: EYB58_16625; aspartate aminotransferase: EYB58_04665.

## Tyrosine biosynthesis, chorismate => HPP => tyrosine (module M00025, partly present)
1) Chorismate <=> Prephenate. Reaction R01715 (pheA, tyrA), as in step 1 of module M00024.
2) Prephenate <=> 3-(4-Hydroxyphenyl)pyruvate. Prephenate + NAD+ <=> 3-(4-Hydroxyphenyl)pyruvate + CO2 + NADH + H+ (R01728, EC 1.3.1.12). Catalysed by chorismate mutase / prephenate dehydrogenase: tyrA.
3) 3-(4-Hydroxyphenyl)pyruvate <=> L-Tyrosine. L-Tyrosine + 2-Oxoglutarate <=> 3-(4-Hydroxyphenyl)pyruvate + L-Glutamate (R00734, EC 2.6.1.1, 2.6.1.9). Catalysed by histidinol-phosphate aminotransferase: EYB58_16625; aspartate aminotransferase: EYB58_04665.

## Further reactions
* L-Arogenate => L-Phenylalanine. L-Arogenate <=> L-Phenylalanine + H2O + CO2 (R00691, EC 4.2.1.51). Catalysed by chorismate mutase / prephenate dehydratase: pheA.
* Indoleglycerol phosphate <=> Indole. Indoleglycerol phosphate <=> Indole + D-Glyceraldehyde 3-phosphate (R02340, EC 4.2.1.20). Catalysed by tryptophan synthase alpha chain: EYB58_04550; tryptophan synthase beta chain: trpB.
* Indole => L-Tryptophan. L-Serine + Indole <=> L-Tryptophan + H2O (R00674, EC 4.2.1.20). Catalysed by tryptophan synthase alpha chain: EYB58_04550; tryptophan synthase beta chain: trpB.

## Modules complete in this genome
* Shikimate pathway, phosphoenolpyruvate + erythrose-4P => chorismate (M00022)
* Tryptophan biosynthesis, chorismate => tryptophan (M00023)
